Pathway: Fatty acid degradation - Eubacterium callanderi
KEGG pathway elm00071
Organism: Eubacterium callanderi (Prokaryotes > Bacteria > Clostridia > Eubacterium)
Genes are placed on KEGG's reference pathway by orthology. The organism may not use every step.
Class: Metabolism > Lipid metabolism

Reactions
Hexanoyl-CoA => trans-Hex-2-enoyl-CoA. Hexanoyl-CoA + FAD <=> trans-Hex-2-enoyl-CoA + FADH2 (R04751, EC 1.3.8.1). Catalysed by butyryl-CoA dehydrogenase: ELI_0540, ELI_3771.
3-Oxohexanoyl-CoA <=> Butanoyl-CoA + Acetyl-CoA. Acetyl-CoA + Butanoyl-CoA <=> CoA + 3-Oxohexanoyl-CoA (R01177, EC 2.3.1.9). Catalysed by acetyl-CoA C-acetyltransferase: ELI_0537.
Butanoyl-CoA => Crotonoyl-CoA. Butanoyl-CoA + FAD <=> FADH2 + Crotonoyl-CoA (R01175, EC 1.3.8.1). Catalysed by butyryl-CoA dehydrogenase: ELI_0540, ELI_3771.
Acetoacetyl-CoA <=> Acetyl-CoA. 2 Acetyl-CoA <=> CoA + Acetoacetyl-CoA (R00238, EC 2.3.1.9). Catalysed by acetyl-CoA C-acetyltransferase: ELI_0537.
